Type III secretion system in Polymorphum gilvum SL003B-26A1

Genome GCF_000192745.1 (Alphaproteobacteria); 5 of 37 orthologous groups present.

- MltE, Lytic murein transglycosylase or regulatory protein (may contain LysM/invasin domain), includes type III secretion system proteins IagB/IpgF/YsaH (COG0741): SL003B_RS01455 (WP_013651051.1, 240 aa), SL003B_RS06755 (WP_013652079.1, 225 aa), SL003B_RS19550 (WP_148259349.1, 193 aa)
- SctL, Flagellar biosynthesis/Type III secretion system stator protein FliH/YscL/OrgB/HrpE, SctL family (COG1317): SL003B_RS05795 (WP_242390332.1, 238 aa)
- SctN, Flagellar biosynthesis/Type III secretion system ATPase FliI/YscN/InvC/EscN, SctN family (COG1157): SL003B_RS04830 (WP_013651702.1, 441 aa), SL003B_RS19415 (WP_013654578.1, 440 aa)
- SctQ, Flagellar biosynthesis/Type III secretion system protein FliN/YscQ/SpaO/HrcQ, SctQ family (COG1886): SL003B_RS05800 (WP_013651892.1, 112 aa), SL003B_RS09095 (WP_013652542.1, 88 aa), SL003B_RS19450 (WP_013654585.1, 136 aa)
- YlqH, Type III secretion system substrate exporter, FlhB-like (COG2257): SL003B_RS13150 (WP_013653345.1, 105 aa)
Not found in this genome: FlgN (COG3418), LcrH (COG6021), LcrQ (COG6030), SctA (COG6009), SctB (COG6010), SctD (COG6011), SctE (COG5613), SctF (COG6012), SctG (COG3126), SctI (COG6013), SctJ (COG4669), SctK (COG6014), SctO (COG6015), SctP (COG6016), SctR (COG4790), SctS (COG4794), SctT (COG4791), SctU (COG4792), SctV (COG4789), SctW (COG6017), SycN (COG6023), TyeA (COG6024), YopE (COG6025), YopH (COG5599), YopM (COG4886), YopP (COG6026), YopR (COG6028), YopT (COG6029), YscB (COG6020), YscE (COG6019), YscG (COG6018), YscX (COG6022)
